MapMan bin: External stimuli response > gravity > sensing and signalling > transcription factor (SCR)
Species: Ceratophyllum demersum
Database: MapMan bin assignment (PLAZA 5.0)
Identifier: 26.3.1.5
Parent bin: External stimuli response > gravity > sensing and signalling

Genes assigned to this bin (2):
- CDE06G0761
- CDE07G2017
